A KEGG organism pathway
Organism: Psychromonas sp. CNPT3 (Prokaryotes > Bacteria > other Gammaproteobacteria > Psychromonas)
Derived from the reference map by orthology, which does not show that the pathway is active here.

Reactions
  D-Fructose 6-phosphate <=> D-Mannose 6-phosphate. D-Mannose 6-phosphate <=> D-Fructose 6-phosphate (R00772, EC 5.3.1.8). Catalysed by mannose-6-phosphate isomerase: PCNPT3_00970.
  D-Fructose 6-phosphate => D-Fructose 1,6-bisphosphate. ATP + D-Fructose 6-phosphate <=> ADP + D-Fructose 1,6-bisphosphate (R00756, EC 2.7.1.11). Catalysed by 6-phosphofructokinase 1: PCNPT3_04210.
  D-Fructose 1,6-bisphosphate => D-Fructose 6-phosphate. D-Fructose 1,6-bisphosphate + H2O <=> D-Fructose 6-phosphate + Orthophosphate (R00762, EC 3.1.3.11). Catalysed by fructose-1,6-bisphosphatase II: glpX (PCNPT3_12900); fructose-1,6-bisphosphatase I: PCNPT3_00725.
  D-Fructose 1,6-bisphosphate <=> D-Glyceraldehyde 3-phosphate. D-Fructose 1,6-bisphosphate <=> Glycerone phosphate + D-Glyceraldehyde 3-phosphate (R01068, EC 4.1.2.13). Catalysed by fructose-bisphosphate aldolase, class I: PCNPT3_07800; fructose-bisphosphate aldolase, class II: PCNPT3_11065.
  D-Glyceraldehyde 3-phosphate <=> Glycerone phosphate (R01015, EC 5.3.1.1). Catalysed by triosephosphate isomerase (TIM): tpiA (PCNPT3_06635).
  D-Fructose 1-phosphate <=> Glycerone phosphate + D-Glyceraldehyde (R02568, EC 4.1.2.13). Catalysed by fructose-bisphosphate aldolase, class I: PCNPT3_07800; fructose-bisphosphate aldolase, class II: PCNPT3_11065.
  D-Fructose 1-phosphate => D-Fructose 1,6-bisphosphate. ATP + D-Fructose 1-phosphate <=> ADP + D-Fructose 1,6-bisphosphate (R13203, EC 2.7.1.56). Catalysed by 1-phosphofructokinase: PCNPT3_01205.
  D-Fructose => D-Fructose 1-phosphate. Protein N(pi)-phospho-L-histidine + D-Fructose <=> Protein histidine + D-Fructose 1-phosphate (R03232, EC 2.7.1.202). Catalysed by fructose PTS system EIIB component: PCNPT3_00985; fructose PTS system EIIBC or EIIC component: PCNPT3_01210.

This pathway is Fructose and mannose metabolism - Psychromonas sp. CNPT3.
KEGG pathway psy00051
Class: Metabolism > Carbohydrate metabolism
